Organism: Geodermatophilus obscurus DSM 43160, genome GCF_000025345.1 (Actinomycetota); 12 of 16 orthologous groups of one pathway present.

- GltA, Citrate synthase (COG0372; EC 2.3.3.16): GOBS_RS04120 (WP_012947035.1, 374 aa), GOBS_RS04960 (WP_012947201.1, 438 aa)
  oxaloacetate + acetyl-CoA + H2O = citrate + CoA + H(+)
- AcnA, Aconitase A (COG1048; EC 4.2.1.3): GOBS_RS10175 (WP_012948204.1, 948 aa), GOBS_RS13845 (WP_012948893.1, 914 aa)
  citrate = D-threo-isocitrate
- Icd, Isocitrate dehydrogenase (COG0538; EC 1.1.1.42): GOBS_RS21590 (WP_012950392.1, 404 aa)
  D-threo-isocitrate + NADP(+) = 2-oxoglutarate + CO2 + NADPH
- LeuB, Isocitrate dehydrogenase (COG0473; EC 1.1.1.42): GOBS_RS17660 (WP_012949627.1, 360 aa), GOBS_RS19865 (WP_012950057.1, 340 aa), GOBS_RS25695 (WP_012949790.1, 732 aa)
  D-threo-isocitrate + NADP(+) = 2-oxoglutarate + CO2 + NADPH
- SucA, 2-oxoglutarate dehydrogenase complex, dehydrogenase (E1) component (COG0567; EC 1.2.4.2): GOBS_RS20385 (WP_041241604.1, 1291 aa)
  N(6)-[(R)-lipoyl]-L-lysyl-[protein] + 2-oxoglutarate + H(+) = N(6)-[(R)-S(8)-succinyldihydrolipoyl]-L-lysyl-[protein] + CO2
- SucD, Succinyl-CoA synthetase, alpha subunit (COG0074; EC 6.2.1.5): GOBS_RS00845 (WP_012946420.1, 490 aa), GOBS_RS21640 (WP_012950402.1, 292 aa)
  succinate + ATP + CoA = succinyl-CoA + ADP + phosphate
- SucC, Succinyl-CoA synthetase, beta subunit (COG0045; EC 6.2.1.5): GOBS_RS21645 (WP_012950403.1, 387 aa)
  succinate + ATP + CoA = succinyl-CoA + ADP + phosphate
- SdhA, Succinate dehydrogenase, flavoprotein subunit (COG1053; EC 1.3.5.1): GOBS_RS05235 (WP_012947253.1, 648 aa), GOBS_RS08840 (WP_012947947.1, 598 aa)
  a quinone + succinate = fumarate + a quinol
- SdhB/FrdB, Succinate dehydrogenase, Fe-S protein subunit (COG0479; EC 1.3.5.1): GOBS_RS05230 (WP_012947252.1, 279 aa), GOBS_RS08835 (WP_012947946.1, 271 aa)
  a quinone + succinate = fumarate + a quinol
- FumC, Fumarase hydratase, class II (COG0114; EC 4.2.1.2): GOBS_RS04965 (WP_012947202.1, 472 aa)
  (S)-malate = fumarate + H2O
- Mdh, Malate dehydrogenase (COG0039; EC 1.1.1.37): GOBS_RS21595 (WP_012950393.1, 317 aa)
  (S)-malate + NAD(+) = oxaloacetate + NADH + H(+)
- AllD, Malate dehydrogenase (COG2055; EC 1.1.1.37): GOBS_RS17680 (WP_012949631.1, 353 aa), GOBS_RS25695 (WP_012949790.1, 732 aa)
  (S)-malate + NAD(+) = oxaloacetate + NADH + H(+)
Not found in this genome: AcnB (COG1049), IcdM (COG2838), TtdA (COG1951), FumA (COG1838)

Pathway or system: TCA cycle.
